Lipid IV(A) biosynthesis in Chryseobacterium fistulae

Class: Glycolipid biosynthesis. Proteins placed by automatic annotation (unreviewed entries).

Sub-pathway: lipid IV(A) from (3R)-3-hydroxytetradecanoyl-[acyl-carrier-protein] and UDP-N-acetyl-alpha-D-glucosamine
Step 2 of 6: UDP-3-O-acyl-N-acetylglucosamine deacetylase (EC 3.5.1.108); 3-hydroxyacyl-[acyl-carrier-protein] dehydratase (EC 4.2.1.59). Genes: lpxC (CHRY9393_00509, A0A6N4XK58)
  a UDP-3-O-[(3R)-3-hydroxyacyl]-N-acetyl-alpha-D-glucosamine + H2O = a UDP-3-O-[(3R)-3-hydroxyacyl]-alpha-D-glucosamine + acetate [RHEA:67816]
  a (3R)-hydroxyacyl-[ACP] = a (2E)-enoyl-[ACP] + H2O [RHEA:13097]
Step 6 of 6: tetraacyldisaccharide 4'-kinase (EC 2.7.1.130). Genes: lpxK (CHRY9393_02742, A0A6N4XWA6)
  a lipid A disaccharide + ATP = a lipid IVA + ADP + H(+) [RHEA:67840]
